A KEGG organism pathway
Organism: Brevibacillus formosus (Prokaryotes > Bacteria > Bacilli > Brevibacillus)
Projected from a reference pathway through KEGG orthologs, so not all of it need apply to this organism.

Reaction sequence 1
Step 1: D-Glyceraldehyde 3-phosphate + Pyruvate <=> 1-Deoxy-D-xylulose 5-phosphate. Pyruvate + D-Glyceraldehyde 3-phosphate <=> 1-Deoxy-D-xylulose 5-phosphate + CO2 (R05636, EC 2.2.1.7). Catalysed by 1-deoxy-D-xylulose-5-phosphate synthase: BP422_06910.
Step 2: 1-Deoxy-D-xylulose 5-phosphate => 2-C-Methyl-D-erythritol 4-phosphate. 2-C-Methyl-D-erythritol 4-phosphate + NADP+ <=> 1-Deoxy-D-xylulose 5-phosphate + NADPH + H+ (R05688, EC 1.1.1.267). Catalysed by 1-deoxy-D-xylulose-5-phosphate reductoisomerase: BP422_12605.
Step 3: 2-C-Methyl-D-erythritol 4-phosphate => 4-(Cytidine 5'-diphospho)-2-C-methyl-D-erythritol. 2-C-Methyl-D-erythritol 4-phosphate + CTP <=> 4-(Cytidine 5'-diphospho)-2-C-methyl-D-erythritol + Diphosphate (R05633, EC 2.7.7.60). Catalysed by 2-C-methyl-D-erythritol 4-phosphate cytidylyltransferase: BP422_26385.
Step 4: 4-(Cytidine 5'-diphospho)-2-C-methyl-D-erythritol => 2-Phospho-4-(cytidine 5'-diphospho)-2-C-methyl-D-erythritol. 4-(Cytidine 5'-diphospho)-2-C-methyl-D-erythritol + ATP <=> 2-Phospho-4-(cytidine 5'-diphospho)-2-C-methyl-D-erythritol + ADP (R05634, EC 2.7.1.148). Catalysed by 4-diphosphocytidyl-2-C-methyl-D-erythritol kinase: BP422_25785.
Step 5: 2-Phospho-4-(cytidine 5'-diphospho)-2-C-methyl-D-erythritol => 2-C-Methyl-D-erythritol 2,4-cyclodiphosphate. 2-Phospho-4-(cytidine 5'-diphospho)-2-C-methyl-D-erythritol <=> 2-C-Methyl-D-erythritol 2,4-cyclodiphosphate + CMP (R05637, EC 4.6.1.12). Catalysed by 2-C-methyl-D-erythritol 2,4-cyclodiphosphate synthase: BP422_26390.
Step 6: 2-C-Methyl-D-erythritol 2,4-cyclodiphosphate => 1-Hydroxy-2-methyl-2-butenyl 4-diphosphate. 2-C-Methyl-D-erythritol 2,4-cyclodiphosphate + 2 Reduced ferredoxin <=> 1-Hydroxy-2-methyl-2-butenyl 4-diphosphate + H2O + 2 Oxidized ferredoxin (R08689, EC 1.17.7.1). Catalysed by (E)-4-hydroxy-3-methylbut-2-enyl-diphosphate synthase: BP422_12595. Alternatively: 1-Hydroxy-2-methyl-2-butenyl 4-diphosphate + H2O + Oxidized flavodoxin <=> 2-C-Methyl-D-erythritol 2,4-cyclodiphosphate + Reduced flavodoxin (R10859, EC 1.17.7.3). Catalysed by (E)-4-hydroxy-3-methylbut-2-enyl-diphosphate synthase: BP422_12595.
Step 7: 1-Hydroxy-2-methyl-2-butenyl 4-diphosphate => Isopentenyl diphosphate. 1-Hydroxy-2-methyl-2-butenyl 4-diphosphate + 2 Reduced ferredoxin + 2 H+ <=> Isopentenyl diphosphate + 2 Oxidized ferredoxin + H2O (R05884, EC 1.17.7.4). Catalysed by 4-hydroxy-3-methylbut-2-en-1-yl diphosphate reductase: BP422_20400.
Step 8: Isopentenyl diphosphate <=> Dimethylallyl diphosphate (R01123, EC 5.3.3.2). Catalysed by isopentenyl-diphosphate Delta-isomerase: BP422_07425.

Reaction sequence 2
Step 1: Dimethylallyl diphosphate + Isopentenyl diphosphate => Geranyl diphosphate. Dimethylallyl diphosphate + Isopentenyl diphosphate <=> Diphosphate + Geranyl diphosphate (R01658, EC 2.5.1.1). Catalysed by geranylgeranyl diphosphate synthase, type II: BP422_06900.
Step 2: Geranyl diphosphate + Isopentenyl diphosphate => trans,trans-Farnesyl diphosphate. Geranyl diphosphate + Isopentenyl diphosphate <=> Diphosphate + trans,trans-Farnesyl diphosphate (R02003, EC 2.5.1.10). Catalysed by geranylgeranyl diphosphate synthase, type II: BP422_06900.
Step 3: trans,trans-Farnesyl diphosphate + Isopentenyl diphosphate => Geranylgeranyl diphosphate. trans,trans-Farnesyl diphosphate + Isopentenyl diphosphate <=> Diphosphate + Geranylgeranyl diphosphate (R02061, EC 2.5.1.29). Catalysed by geranylgeranyl diphosphate synthase, type II: BP422_06900.

Further reactions
- Acetyl-CoA <=> Acetoacetyl-CoA. 2 Acetyl-CoA <=> CoA + Acetoacetyl-CoA (R00238, EC 2.3.1.9). Catalysed by acetyl-CoA C-acetyltransferase: BP422_03495, BP422_06220, BP422_20755, BP422_22960, BP422_23170.
- trans-Anhydromevalonate 5-phosphate => Isopentenyl phosphate. trans-Anhydromevalonate 5-phosphate <=> Isopentenyl phosphate + CO2 (R12895, EC 4.1.1.126). Catalysed by flavin prenyltransferase: BP422_07540.
- 1-Hydroxy-2-methyl-2-butenyl 4-diphosphate => Dimethylallyl diphosphate. Dimethylallyl diphosphate + 2 Oxidized ferredoxin + H2O <=> 1-Hydroxy-2-methyl-2-butenyl 4-diphosphate + 2 Reduced ferredoxin + 2 H+ (R08210, EC 1.17.7.4). Catalysed by 4-hydroxy-3-methylbut-2-en-1-yl diphosphate reductase: BP422_20400.
- trans,trans-Farnesyl diphosphate => di-trans,poly-cis-Undecaprenyl diphosphate. trans,trans-Farnesyl diphosphate + 8 Isopentenyl diphosphate <=> di-trans,poly-cis-Undecaprenyl diphosphate + 8 Diphosphate (R06447, EC 2.5.1.31). Catalysed by undecaprenyl diphosphate synthase: BP422_12615.
- trans,trans-Farnesyl diphosphate => all-trans-Heptaprenyl diphosphate. trans,trans-Farnesyl diphosphate + 4 Isopentenyl diphosphate <=> all-trans-Heptaprenyl diphosphate + 4 Diphosphate (R09247, EC 2.5.1.30). Catalysed by heptaprenyl diphosphate synthase component 1: BP422_07525; heptaprenyl diphosphate synthase component 2: BP422_07550.

Compounds on the reference map, across all species
Pyruvate; Acetyl-CoA; D-Glyceraldehyde 3-phosphate; Isopentenyl diphosphate; Dimethylallyl diphosphate; Acetoacetyl-CoA; Geranyl diphosphate; Geranylgeranyl diphosphate; (S)-3-Hydroxy-3-methylglutaryl-CoA; (R)-Mevalonate; trans,trans-Farnesyl diphosphate; (R)-5-Phosphomevalonate; (2E,6E)-Farnesol; (R)-5-Diphosphomevalonate; all-trans-Hexaprenyl diphosphate; cis-1,4-Polyisoprene; 2-trans,6-trans-Farnesal; all-trans-Nonaprenyl diphosphate; all-trans-Octaprenyl diphosphate; all-trans-Heptaprenyl diphosphate; all-trans-Pentaprenyl diphosphate; Protein C-terminal S-farnesyl-L-cysteine; di-trans,poly-cis-Undecaprenyl diphosphate; Protein C-terminal S-farnesyl-L-cysteine methyl ester; Phytyl diphosphate; ditrans,polycis-Polyprenyl diphosphate; Polyprenol; 2-C-Methyl-D-erythritol 4-phosphate; 4-(Cytidine 5'-diphospho)-2-C-methyl-D-erythritol; 2-Phospho-4-(cytidine 5'-diphospho)-2-C-methyl-D-erythritol; 1-Deoxy-D-xylulose 5-phosphate; 2-C-Methyl-D-erythritol 2,4-cyclodiphosphate; 1-Hydroxy-2-methyl-2-butenyl 4-diphosphate; Isoprene; 2-cis,6-trans-Farnesyl diphosphate; all-trans-Decaprenyl diphosphate; trans,octacis-Decaprenyl diphosphate; Farnesylcysteine; 2-cis,6-cis-Farnesyl diphosphate; tritrans,heptacis-Undecaprenyl diphosphate; trans,polycis-Polyprenyl diphosphate; S-Farnesyl protein; trans,trans-Farnesyl phosphate; Isopentenyl phosphate; (R)-Mevalonate 3-phosphate; (R)-Mevalonate 3,5-bisphosphate; trans-Anhydromevalonate 5-phosphate

This pathway is Terpenoid backbone biosynthesis - Brevibacillus formosus.
KEGG pathway bfm00900
Class: Metabolism > Metabolism of terpenoids and polyketides

Terpenoids, also known as isoprenoids, are a large class of natural products consisting of isoprene (C5) units. There are two biosynthetic pathways, the mevalonate pathway and the non-mevalonate pathway or the MEP/DOXP pathway, for the terpenoid building blocks: isopentenyl diphosphate (IPP) and dimethylallyl diphosphate (DMAPP). The action of prenyltransferases then generates higher-order building blocks: geranyl diphosphate (GPP), farsenyl diphosphate (FPP), and geranylgeranyl diphosphate (GGPP), which are the precursors of monoterpenoids (C10), sesquiterpenoids (C15), and diterpenoids (C20), respectively. Condensation of these building blocks gives rise to the precursors of sterols (C30) and carotenoids (C40). The MEP/DOXP pathway is absent in higher animals and fungi, but in green plants the MEP/DOXP and mevalonate pathways co-exist in separate cellular compartments. The MEP/DOXP pathway, operating in the plastids, is responsible for the formation of essential oil monoterpenes and linalyl acetate, some sesquiterpenes, diterpenes, and carotenoids and phytol. The mevalonate pathway, operating in the cytosol, gives rise to triterpenes, sterols, and most sesquiterpenes.

Modules complete in this genome
- C10-C20 isoprenoid biosynthesis, bacteria (M00364)
- C5 isoprenoid biosynthesis, non-mevalonate pathway (M00096)

Related pathways
- Glycolysis / Gluconeogenesis; Ubiquinone and other terpenoid-quinone biosynthesis; Cysteine and methionine metabolism
